Organism: Rattus norvegicus (translated from human by orthology)

Regulation collected from pathway and interaction resources:
1. A6KC47 induces transcription of [this gene product] [ExTRI, GEREDB, KEGG; PMID 10417310, 11687634, 11913978, 12520535, 15866228]
2. Cdx2 induces transcription of [this gene product] [ExTRI, NTNU.Curated; PMID 15217781, 8665895]
3. A0A0G2JSI8 regulates transcription of [this gene product] [HTRIdb; PMID 20610535]

Target: S100g
Identifier: P02634
Protein name: Protein S100-G